Carbon fixation pathways in prokaryotes - Candidatus Nitrososphaera gargensis
KEGG pathway nga00720
Organism: Candidatus Nitrososphaera gargensis (Prokaryotes > Archaea > Nitrososphaerota > Nitrososphaera)
Projected from a reference pathway through KEGG orthologs, so not all of it need apply to this organism.
Class: Metabolism > Energy metabolism

Carbon fixation is an important pathway for autotrophs living in various environments. Plants and cyanobacteria fix CO2 as organic compounds using solar energy mainly by the reductive pentose phosphate cycle (also called Calvin cycle, Calvin-Benson cycle, or Calvin-Benson-Bassham cycle). There are, at least, five additional carbon fixation pathways known to exist in autotrophic bacteria and archaea, which differ in reducing compounds, energy source, and oxygen sensitivity of enzymes. (i) The reductive citric acid cycle (Arnon-Buchanan cycle) is found in microaerophiles and anaerobes, such as green sulfur bacteria. In one complete turn of this cycle, four molecules of CO2 are fixed by the enzymes that are sensitive to oxygen, resulting in the production of one molecule of oxaloacetate, which is itself an intermediate of the cycle. (ii) The reductive acetyl-CoA pathway (Wood-Ljungdahl pathway) is found in strictly anaerobic bacteria and archaea (Proteobacteria, Planctomycetes, Spirochaetes, and Euryarchaeota), some of which are methane-forming. A bifunctional enzyme, carbon monoxide dehydrogenase/acetyl-CoA synthase, catalyzes the reactions from CO2 to CO and from CO2 to a methyl group, and then to generate acetyl-CoA. (iii) The 3-hydroxypropionate bicycle is found in some green non-sulphur bacteria of the family Chloroflexaceae. In one complete turn of this bicycle, three molecules of bicarbonate are converted into one molecule of pyruvate. In addition, this bicycle provides the secondary benefit of useful intermediates for biosynthesis: acetyl-CoA, glyoxylate, and succinyl-CoA. (iv) The hydroxypropionate-hydroxybutyrate cycle is found in aerobic Crenarchaeota, Acidianus, Metallosphaera, and Sulfolobales. Some of the intermediates and the carboxylation reactions are the same as in the 3-hydroxypropionate bicycle. One complete turn of this cycle generates two molecules of acetyl-CoA, one of which is reutilized in the the cycle and the other is removed for cell material biosynthesis. (v) The dicarboxylate-hydroxybutyrate cycle was named after its intermediates: succinate (a kind of dicarboxylate) and hydroxybutyrate. This cycle has been found only in Ignicoccus hospitals, a strictly anaerobic hyperthermophilic archaea. Recent genome study suggests that this cycle may exist in Desulfurococcales (to which Ignicoccus belongs) and Thermoproteales (a taxon close to the origin of archaea). The first half of the cycle, from acetyl-CoA to succinate-CoA, corresponds to the reductive citric acid cycle and the latter half of the cycle, from succinate-CoA to two molecules of acetyl-CoA, corresponds to the hydroxypropionate-hydroxybutyrate cycle.

Reductive citrate cycle (Arnon-Buchanan cycle) (module M00173, partly present):
1. Acetyl-CoA => Pyruvate. 2 Reduced ferredoxin + Acetyl-CoA + CO2 + 2 H+ <=> 2 Oxidized ferredoxin + Pyruvate + CoA (R01196, EC 1.2.7.11). Catalysed by 2-oxoglutarate/2-oxoacid ferredoxin oxidoreductase subunit alpha: korA (Ngar_c28550); 2-oxoglutarate/2-oxoacid ferredoxin oxidoreductase subunit beta: korB (Ngar_c28560).
2. Pyruvate => Phosphoenolpyruvate. ATP + Pyruvate + Orthophosphate <=> AMP + Phosphoenolpyruvate + Diphosphate (R00206, EC 2.7.9.1). Catalysed by pyruvate, orthophosphate dikinase: ppdK (Ngar_c04290).
3. Phosphoenolpyruvate => Oxaloacetate. Reaction R00345. No gene is listed for this step.
4. Oxaloacetate => (S)-Malate. (S)-Malate + NAD+ <=> Oxaloacetate + NADH + H+ (R00342, EC 1.1.1.37). Catalysed by malate dehydrogenase: mdh (Ngar_c01960).
5. (S)-Malate <=> Fumarate. Reaction R01082. No gene is listed for this step.
6. Fumarate <=> Succinate. Quinone + Succinate <=> Hydroquinone + Fumarate (R02164, EC 1.3.5.1). Catalysed by succinate dehydrogenase flavoprotein subunit: sdhA (Ngar_c20970); succinate dehydrogenase iron-sulfur subunit: sdhB (Ngar_c21000); succinate dehydrogenase cytochrome b subunit: sdhC (Ngar_c20980); succinate dehydrogenase membrane anchor subunit: sdhD (Ngar_c20990).
7. Succinate => Succinyl-CoA. ATP + Succinate + CoA <=> ADP + Orthophosphate + Succinyl-CoA (R00405, EC 6.2.1.5). Catalysed by succinyl-CoA synthetase alpha subunit: sucD (Ngar_c15470); succinyl-CoA synthetase beta subunit: sucC (Ngar_c15460).
8. Succinyl-CoA => 2-Oxoglutarate. 2 Reduced ferredoxin + Succinyl-CoA + CO2 + 2 H+ <=> 2 Oxidized ferredoxin + 2-Oxoglutarate + CoA (R01197, EC 1.2.7.11, 1.2.7.3). Catalysed by 2-oxoglutarate/2-oxoacid ferredoxin oxidoreductase subunit alpha: korA; 2-oxoglutarate/2-oxoacid ferredoxin oxidoreductase subunit beta: korB.
9. 2-Oxoglutarate => Isocitrate. Reaction R00267. No gene is listed for this step.
10. Isocitrate => cis-Aconitate. Isocitrate <=> cis-Aconitate + H2O (R01900, EC 4.2.1.3). Catalysed by aconitate hydratase: aco (Ngar_c28500).
11. cis-Aconitate => Citrate. Citrate <=> cis-Aconitate + H2O (R01325, EC 4.2.1.3). Catalysed by aconitate hydratase: aco.
12. Citrate => (3S)-Citryl-CoA. Reaction R01322. No gene is listed for this step.
13. (3S)-Citryl-CoA => Oxaloacetate + Acetyl-CoA. Reaction R00354. No gene is listed for this step.

Further reactions:
Acetyl-CoA => Malonyl-CoA. ATP + Acetyl-CoA + HCO3- <=> ADP + Orthophosphate + Malonyl-CoA (R00742, EC 6.4.1.2). Catalysed by acetyl-CoA/propionyl-CoA carboxylase: accC (Ngar_c01880); acetyl-CoA/propionyl-CoA carboxylase: accB (Ngar_c01870); biotin carboxyl carrier protein: Ngar_c01890.
3-Oxopropanoate => 3-Hydroxypropanoate. 3-Hydroxypropanoate + NADP+ <=> 3-Oxopropanoate + NADPH + H+ (R09289, EC 1.1.1.-). Catalysed by malonic semialdehyde reductase: Ngar_c25680.
3-Hydroxypropionyl-CoA => Propenoyl-CoA. 3-Hydroxypropionyl-CoA <=> Propenoyl-CoA + H2O (R03045, EC 4.2.1.116). Catalysed by 3-hydroxypropionyl-coenzyme A dehydratase: Ngar_c21980.
Propanoyl-CoA => (S)-Methylmalonyl-CoA. ATP + Propanoyl-CoA + HCO3- <=> ADP + Orthophosphate + (S)-Methylmalonyl-CoA (R01859, EC 6.4.1.3). Catalysed by acetyl-CoA/propionyl-CoA carboxylase: accC; acetyl-CoA/propionyl-CoA carboxylase: accB; biotin carboxyl carrier protein: Ngar_c01890.
(S)-Methylmalonyl-CoA => (R)-Methylmalonyl-CoA. (R)-Methylmalonyl-CoA <=> (S)-Methylmalonyl-CoA (R02765, EC 5.1.99.1). Catalysed by methylmalonyl-CoA/ethylmalonyl-CoA epimerase: Ngar_c25040.
(R)-Methylmalonyl-CoA <=> Succinyl-CoA (R00833, EC 5.4.99.2). Catalysed by methylmalonyl-CoA mutase, N-terminal domain: mut (Ngar_c25020); methylmalonyl-CoA mutase, C-terminal domain: Ngar_c24990.
4-Hydroxybutyryl-CoA => Crotonoyl-CoA. 4-Hydroxybutyryl-CoA <=> Crotonoyl-CoA + H2O (R10782, EC 4.2.1.120). Catalysed by 4-hydroxybutyryl-CoA dehydratase / vinylacetyl-CoA-Delta-isomerase: Ngar_c34390.
Crotonoyl-CoA => (S)-3-Hydroxybutanoyl-CoA. (S)-3-Hydroxybutanoyl-CoA <=> Crotonoyl-CoA + H2O (R03026, EC 4.2.1.17). Catalysed by enoyl-CoA hydratase / 3-hydroxyacyl-CoA dehydrogenase: Ngar_c14000.
(S)-3-Hydroxybutanoyl-CoA => Acetoacetyl-CoA. (S)-3-Hydroxybutanoyl-CoA + NAD+ <=> Acetoacetyl-CoA + NADH + H+ (R01975, EC 1.1.1.35). Catalysed by enoyl-CoA hydratase / 3-hydroxyacyl-CoA dehydrogenase: Ngar_c14000.
Acetoacetyl-CoA => Acetyl-CoA. 2 Acetyl-CoA <=> CoA + Acetoacetyl-CoA (R00238, EC 2.3.1.9). Catalysed by acetyl-CoA C-acetyltransferase: Ngar_c00180, Ngar_c17490.
10-Formyltetrahydrofolate => 5,10-Methenyltetrahydrofolate. 5,10-Methenyltetrahydrofolate + H2O <=> 10-Formyltetrahydrofolate + H+ (R01655, EC 3.5.4.9). Catalysed by methylenetetrahydrofolate dehydrogenase (NADP+) / methenyltetrahydrofolate cyclohydrolase: folD (Ngar_c22600).
5,10-Methenyltetrahydrofolate => 5,10-Methylenetetrahydrofolate. 5,10-Methylenetetrahydrofolate + NADP+ <=> 5,10-Methenyltetrahydrofolate + NADPH (R01220, EC 1.5.1.5). Catalysed by methylenetetrahydrofolate dehydrogenase (NADP+) / methenyltetrahydrofolate cyclohydrolase: folD.
3-Hydroxypropanoate => 3-Hydroxypropionyl-CoA. 3-Hydroxypropionyl-CoA + Orthophosphate + ADP <=> 3-Hydroxypropanoate + CoA + ATP (R03157, EC 6.2.1.-). Catalysed by 3-hydroxypropionyl-CoA synthetase (ADP-forming): Ngar_c19320.
4-Hydroxybutanoic acid => 4-Hydroxybutyryl-CoA. 4-Hydroxybutanoic acid + ATP + CoA <=> 4-Hydroxybutyryl-CoA + ADP + Orthophosphate (R10758, EC 6.2.1.56). Catalysed by 4-hydroxybutyrate---CoA ligase (ADP-forming): Ngar_c26620.
Acetate => Acetyl-CoA. ATP + Acetate + CoA <=> AMP + Diphosphate + Acetyl-CoA (R00235, EC 6.2.1.1). Catalysed by acetyl-CoA synthetase: acsA1 (Ngar_c22900), acsA2 (Ngar_c34990).

Compounds on the reference map, across all species:
CO2; Pyruvate; Acetyl-CoA; 2-Oxoglutarate; Acetate; Oxaloacetate; Succinate; Glyoxylate; Formate; Phosphoenolpyruvate; Malonyl-CoA; Succinyl-CoA; Propanoyl-CoA; Tetrahydrofolate; Fumarate; 5,10-Methylenetetrahydrofolate; (S)-Malate; Citrate; 3-Oxopropanoate; Acetyl phosphate; Succinate semialdehyde; 10-Formyltetrahydrofolate; CO; HCO3-; Isocitrate; Acetoacetyl-CoA; cis-Aconitate; 5-Methyltetrahydrofolate; 5,10-Methenyltetrahydrofolate; (3S)-Citryl-CoA; (S)-Methylmalonyl-CoA; Crotonoyl-CoA; Propenoyl-CoA; 4-Hydroxybutanoic acid; (3S)-Citramalyl-CoA; 3-Hydroxypropanoate; (S)-3-Hydroxybutanoyl-CoA; (R)-Methylmalonyl-CoA; L-Malyl-CoA; 3-Hydroxypropionyl-CoA; L-erythro-3-Methylmalyl-CoA; 2-Methylfumaryl-CoA; 4-Hydroxybutyryl-CoA; 3-Methylfumaryl-CoA

Related pathways:
Carbon fixation by Calvin cycle
